Methane metabolism - Malaciobacter marinus
KEGG pathway amar00680
Organism: Malaciobacter marinus (Prokaryotes > Bacteria > Campylobacterota > Malaciobacter)
Derived from the reference map by orthology, which does not show that the pathway is active here.
Class: Metabolism > Energy metabolism

Methane is metabolized principally by methanotrophs and methanogens in the global carbon cycle. Methanotrophs consume methane as the only source of carbon, while methanogens produce methane as a metabolic byproduct. Methylotrophs, which are microorganisms that can obtain energy for growth by oxidizing one-carbon compounds, such as methanol and methane, are situated between methanotrophs and methanogens. Methanogens can obtain energy for growth by converting a limited number of substrates to methane under anaerobic conditions. Three types of methanogenic pathways are known: CO2 to methane, methanol to methane, and acetate to methane. Methanogens use 2-mercaptoethanesulfonate (CoM; coenzyme M) as the terminal methyl carrier in methanogenesis and have four enzymes for CoM biosynthesis. Coenzyme B-Coenzyme M heterodisulfide reductase (Hdr), requiring for the final reaction steps of methanogenic pathway, is divided into two types: cytoplasmic HdrABC in most methanogens and membrane-bound HdrED in Methanosarcina species. In methanotrophs and methyltrophs methane is oxidized to form formaldehyde, which is at the diverging point for further oxidation to CO2 for energy source and assimilation for biosynthesis. There are three pathways that convert formaldehyde to C2 or C3 compounds: serine pathway, ribulose monophosphate pathway, and xylulose monophosphate pathway. The first two pathways are found in prokaryotes and the third is found in yeast. As a special case of methylotrophs, various amines can be used as carbon sources in trimethylamine metabolism.

Serine biosynthesis, glycerate-3P => serine (module M00020, partly present):
Step 1: 3-Phospho-D-glycerate => 3-Phosphonooxypyruvate. 3-Phospho-D-glycerate + NAD+ <=> 3-Phosphonooxypyruvate + NADH + H+ (R01513, EC 1.1.1.95). Catalysed by D-3-phosphoglycerate dehydrogenase / 2-oxoglutarate reductase: serA (AMRN_0372).
Step 2: 3-Phosphonooxypyruvate => O-Phospho-L-serine. Reaction R04173. No gene is listed for this step.
Step 3: O-Phospho-L-serine => L-Serine. O-Phospho-L-serine + H2O <=> L-Serine + Orthophosphate (R00582, EC 3.1.3.3). Catalysed by phosphoserine phosphatase: serB (AMRN_2511).

Formaldehyde assimilation, xylulose monophosphate pathway (module M00344, partly present):
Step 1: Formaldehyde => Glycerone. Reaction R01440. No gene is listed for this step.
Step 2: Glycerone => Glycerone phosphate. Reaction R01011. No gene is listed for this step.
Step 3: Glycerone phosphate <=> D-Fructose 1,6-bisphosphate. D-Fructose 1,6-bisphosphate <=> Glycerone phosphate + D-Glyceraldehyde 3-phosphate (R01068, EC 4.1.2.13). Catalysed by fructose-bisphosphate aldolase, class II: fbaA (AMRN_0501).
Step 4: D-Fructose 1,6-bisphosphate => D-Fructose 6-phosphate. D-Fructose 1,6-bisphosphate + H2O <=> D-Fructose 6-phosphate + Orthophosphate (R00762, EC 3.1.3.11). Catalysed by fructose-1,6-bisphosphatase I: fbp (AMRN_1370).

Further reactions:
- Glycine => L-Serine. 5,10-Methylenetetrahydrofolate + Glycine + H2O <=> Tetrahydrofolate + L-Serine (R00945, EC 2.1.2.1). Catalysed by glycine hydroxymethyltransferase: glyA2 (AMRN_0035), glyA1 (AMRN_0856).
- 2-Phospho-D-glycerate <=> Phosphoenolpyruvate. 2-Phospho-D-glycerate <=> Phosphoenolpyruvate + H2O (R00658, EC 4.2.1.11). Catalysed by enolase 1/2/3: eno (AMRN_2674).
- Oxaloacetate => (S)-Malate. (S)-Malate + NAD+ <=> Oxaloacetate + NADH + H+ (R00342, EC 1.1.1.37). Catalysed by malate dehydrogenase: mdh (AMRN_1752).
- Coenzyme M 7-mercaptoheptanoylthreonine-phosphate heterodisulfide => Coenzyme B + Coenzyme M. Coenzyme B + Coenzyme M + 2 Reduced ferredoxin + 2 CO2 + 2 H+ <=> Coenzyme M 7-mercaptoheptanoylthreonine-phosphate heterodisulfide + 2 Oxidized ferredoxin + 2 Formate (R11944, EC 1.8.98.6). Catalysed by formate dehydrogenase (coenzyme F420) alpha subunit: fdhH (AMRN_1963).
- Acetate <=> Acetyl phosphate. ATP + Acetate <=> ADP + Acetyl phosphate (R00315, EC 2.7.2.1). Catalysed by acetate kinase: ackA1 (AMRN_0625), ackA2 (AMRN_0627).
- Acetyl phosphate <=> Acetyl-CoA. Acetyl-CoA + Orthophosphate <=> CoA + Acetyl phosphate (R00230, EC 2.3.1.8). Catalysed by phosphate acetyltransferase: pta (AMRN_0626).
- Acetate <=> Acetyl-CoA. ATP + Acetate + CoA <=> AMP + Diphosphate + Acetyl-CoA (R00235, EC 6.2.1.1). Catalysed by acetyl-CoA synthetase: AMRN_1289.
- (2R)-3-Sulfolactate => 3-Sulfopyruvate. (2R)-3-Sulfolactate + NAD+ <=> 3-Sulfopyruvate + NADH + H+ (R07136, EC 1.1.1.37). Catalysed by malate dehydrogenase: mdh.
- L-Serine => 5,10-Methylenetetrahydromethanopterin. L-Serine + 5,6,7,8-Tetrahydromethanopterin <=> 5,10-Methylenetetrahydromethanopterin + Glycine + H2O (R09099, EC 2.1.2.1). Catalysed by glycine hydroxymethyltransferase: glyA2, glyA1.
- 2-Phospho-D-glycerate <=> 3-Phospho-D-glycerate (R01518, EC 5.4.2.12). Catalysed by 2,3-bisphosphoglycerate-independent phosphoglycerate mutase: pgm (AMRN_2336).
- Formate => CO2. Formate + NAD+ <=> H+ + CO2 + NADH (R00519, EC 1.17.1.9). Catalysed by formate dehydrogenase major subunit: fdhA (AMRN_1986), fdhF (AMRN_1991), fdhFc (AMRN_1997); formate dehydrogenase iron-sulfur subunit: fdhGII (AMRN_1985), fdhGI1 (AMRN_1990), fdhGI2 (AMRN_1996); formate dehydrogenase subunit gamma: AMRN_0215, fdhC1 (AMRN_1984), fdhC2 (AMRN_1989), fdhC3 (AMRN_1995).
- Formate => CO2. Formate + Coenzyme F420 <=> CO2 + Reduced coenzyme F420 (R10797, EC 1.17.98.3). Catalysed by formate dehydrogenase (coenzyme F420) alpha subunit: fdhH.
- Trimethylamine N-oxide => Trimethylamine. Trimethylamine + 2 Ferricytochrome c + H2O <=> Trimethylamine N-oxide + 2 Ferrocytochrome c + 2 H+ (R02560, EC 1.7.2.3). Catalysed by trimethylamine-N-oxide reductase (cytochrome c): AMRN_0084, AMRN_1693, AMRN_1883, AMRN_2314, AMRN_2588.
